Tetrahydrofolate biosynthesis in Zosterops borbonicus

Class: Cofactor biosynthesis. Proteins placed by automatic annotation (unreviewed entries).

Sub-pathway: 5,6,7,8-tetrahydrofolate from 7,8-dihydrofolate
Step 1 of 1: dihydrofolate reductase (EC 1.5.1.3). Genes: HGM15179_010039 (A0A8K1GFX6)
  (6S)-5,6,7,8-tetrahydrofolate + NADP(+) = 7,8-dihydrofolate + NADPH + H(+) [RHEA:15009]
